L-phenylalanine biosynthesis in Algoriphagus kandeliae

Class: Amino-acid biosynthesis. Proteins placed by automatic annotation (unreviewed entries).

Sub-pathway: phenylpyruvate from prephenate
Step 1 of 1: prephenate dehydratase (EC 4.2.1.51). Genes: E4S40_01890 (A0A4Y9R0S1)
  prephenate + H(+) = 3-phenylpyruvate + CO2 + H2O [RHEA:21648]
